L-phenylalanine degradation in Cavenderia fasciculata

Class: Amino-acid degradation. Proteins placed by automatic annotation (unreviewed entries).

Sub-pathway: acetoacetate and fumarate from L-phenylalanine
Step 2 of 6: tyrosine transaminase (EC 2.6.1.5); aromatic-amino-acid transaminase (EC 2.6.1.57). Genes: tat (DFA_00865, F4PU70)
  L-tyrosine + 2-oxoglutarate = 3-(4-hydroxyphenyl)pyruvate + L-glutamate [RHEA:15093]
Step 6 of 6: fumarylacetoacetase (EC 3.7.1.2). Genes: fah (DFA_11814, F4QEA4)
  4-fumarylacetoacetate + H2O = acetoacetate + fumarate + H(+) [RHEA:10244]

Not placed at a step:
Other members. Genes: pah (DFA_06982, F4PX76), hgd (DFA_09001, F4Q6F3)
